evm.TU.supercontig_152.36 targets
Carica papaya, PlantRegMap

Method: promoter scan with the factor's binding motif, no further support

Genes with the motif in their promoter (227):
evm.TU.contig_28089, evm.TU.contig_29864, evm.TU.contig_30593, evm.TU.contig_31034, evm.TU.contig_31115, evm.TU.contig_32930, evm.TU.contig_35158, evm.TU.contig_36087, evm.TU.contig_38612, evm.TU.contig_41588, evm.TU.contig_44446, evm.TU.supercontig_0.57, evm.TU.supercontig_1.141, evm.TU.supercontig_1.198, evm.TU.supercontig_1.291, evm.TU.supercontig_10.133, evm.TU.supercontig_101.38, evm.TU.supercontig_103.13, evm.TU.supercontig_104.98, evm.TU.supercontig_106.102, evm.TU.supercontig_11.13, evm.TU.supercontig_11.33, evm.TU.supercontig_11.76, evm.TU.supercontig_11.77, evm.TU.supercontig_112.5,
evm.TU.supercontig_115.22, evm.TU.supercontig_117.41, evm.TU.supercontig_117.71, evm.TU.supercontig_117.72, evm.TU.supercontig_118.4, evm.TU.supercontig_119.52, evm.TU.supercontig_12.167, evm.TU.supercontig_12.168, evm.TU.supercontig_12.33, evm.TU.supercontig_12.41, evm.TU.supercontig_1208.1, evm.TU.supercontig_1246.1, evm.TU.supercontig_125.8, evm.TU.supercontig_127.32, evm.TU.supercontig_127.35, evm.TU.supercontig_127.37, evm.TU.supercontig_129.20, evm.TU.supercontig_129.23, evm.TU.supercontig_13.229, evm.TU.supercontig_13.230, evm.TU.supercontig_13.40, evm.TU.supercontig_131.26, evm.TU.supercontig_1313.1, evm.TU.supercontig_132.1, evm.TU.supercontig_132.10,
evm.TU.supercontig_132.52, evm.TU.supercontig_132.53, evm.TU.supercontig_135.20, evm.TU.supercontig_136.37, evm.TU.supercontig_138.14, evm.TU.supercontig_139.5, evm.TU.supercontig_14.149, evm.TU.supercontig_14.247, evm.TU.supercontig_14.55, evm.TU.supercontig_141.2, evm.TU.supercontig_141.5, evm.TU.supercontig_144.30, evm.TU.supercontig_146.7, evm.TU.supercontig_15.41, evm.TU.supercontig_15.84, evm.TU.supercontig_150.56, evm.TU.supercontig_152.33, evm.TU.supercontig_152.51, evm.TU.supercontig_158.6, evm.TU.supercontig_16.11, evm.TU.supercontig_16.147, evm.TU.supercontig_16.28, evm.TU.supercontig_16.75, evm.TU.supercontig_162.34, evm.TU.supercontig_169.18,
evm.TU.supercontig_169.3, evm.TU.supercontig_17.141, evm.TU.supercontig_17.93, evm.TU.supercontig_170.32, evm.TU.supercontig_171.19, evm.TU.supercontig_177.24, evm.TU.supercontig_1770.1, evm.TU.supercontig_179.17, evm.TU.supercontig_18.114, evm.TU.supercontig_18.6, evm.TU.supercontig_18.74, evm.TU.supercontig_181.15, evm.TU.supercontig_186.9, evm.TU.supercontig_188.12, evm.TU.supercontig_188.23, evm.TU.supercontig_19.130, evm.TU.supercontig_19.266, evm.TU.supercontig_19.77, evm.TU.supercontig_19.90, evm.TU.supercontig_190.33, evm.TU.supercontig_194.1, evm.TU.supercontig_197.19, evm.TU.supercontig_198.34, evm.TU.supercontig_198.8, evm.TU.supercontig_2.2,
evm.TU.supercontig_2.230, evm.TU.supercontig_2.3, evm.TU.supercontig_20.166, evm.TU.supercontig_20.231, evm.TU.supercontig_20.8, evm.TU.supercontig_200.16, evm.TU.supercontig_207.17, evm.TU.supercontig_21.242, evm.TU.supercontig_214.7, evm.TU.supercontig_215.1, evm.TU.supercontig_2154.1, evm.TU.supercontig_2186.1, evm.TU.supercontig_226.2, evm.TU.supercontig_23.69, evm.TU.supercontig_233.21, evm.TU.supercontig_233.6, evm.TU.supercontig_244.5, evm.TU.supercontig_246.3, evm.TU.supercontig_247.4, evm.TU.supercontig_25.168, evm.TU.supercontig_252.4, evm.TU.supercontig_26.220, evm.TU.supercontig_26.76, evm.TU.supercontig_263.24, evm.TU.supercontig_263.31,
evm.TU.supercontig_263.4, evm.TU.supercontig_27.16, evm.TU.supercontig_2756.2, evm.TU.supercontig_277.12, evm.TU.supercontig_29.32, evm.TU.supercontig_3.142, evm.TU.supercontig_3.220, evm.TU.supercontig_3.367, evm.TU.supercontig_3.70, evm.TU.supercontig_30.109, evm.TU.supercontig_30.157, evm.TU.supercontig_3040.1, evm.TU.supercontig_311.3, evm.TU.supercontig_318.7, evm.TU.supercontig_32.13, evm.TU.supercontig_32.151, evm.TU.supercontig_34.178, evm.TU.supercontig_35.19, evm.TU.supercontig_36.155, evm.TU.supercontig_36.44, evm.TU.supercontig_37.148, evm.TU.supercontig_37.85, evm.TU.supercontig_3946.2, evm.TU.supercontig_3946.3, evm.TU.supercontig_4.186,
evm.TU.supercontig_44.84, evm.TU.supercontig_45.38, evm.TU.supercontig_45.62, evm.TU.supercontig_46.19, evm.TU.supercontig_46.34, evm.TU.supercontig_46.38, evm.TU.supercontig_46.64, evm.TU.supercontig_48.35, evm.TU.supercontig_48.61, evm.TU.supercontig_48.93, evm.TU.supercontig_49.104, evm.TU.supercontig_49.61, evm.TU.supercontig_5.177, evm.TU.supercontig_5.206, evm.TU.supercontig_5.343, evm.TU.supercontig_5.344, evm.TU.supercontig_50.78, evm.TU.supercontig_52.141, evm.TU.supercontig_52.142, evm.TU.supercontig_53.148, evm.TU.supercontig_53.9, evm.TU.supercontig_53.92, evm.TU.supercontig_55.36, evm.TU.supercontig_56.115, evm.TU.supercontig_57.49,
evm.TU.supercontig_59.83, evm.TU.supercontig_591.2, evm.TU.supercontig_6.170, evm.TU.supercontig_6.313, evm.TU.supercontig_62.128, evm.TU.supercontig_621.3, evm.TU.supercontig_64.135, evm.TU.supercontig_64.80, evm.TU.supercontig_641.1, evm.TU.supercontig_65.58, evm.TU.supercontig_65.65, evm.TU.supercontig_681.1, evm.TU.supercontig_681.4, evm.TU.supercontig_69.84, evm.TU.supercontig_7.135, evm.TU.supercontig_7.136, evm.TU.supercontig_7.41, evm.TU.supercontig_7.42, evm.TU.supercontig_70.104, evm.TU.supercontig_70.122, evm.TU.supercontig_70.40, evm.TU.supercontig_70.44, evm.TU.supercontig_72.45, evm.TU.supercontig_74.94, evm.TU.supercontig_755.1,
evm.TU.supercontig_77.84, evm.TU.supercontig_798.2, evm.TU.supercontig_8.140, evm.TU.supercontig_8.299, evm.TU.supercontig_8.302, evm.TU.supercontig_80.59, evm.TU.supercontig_83.73, evm.TU.supercontig_88.23, evm.TU.supercontig_88.34, evm.TU.supercontig_89.28, evm.TU.supercontig_9.151, evm.TU.supercontig_9.2, evm.TU.supercontig_9.216, evm.TU.supercontig_9.383, evm.TU.supercontig_90.2, evm.TU.supercontig_91.59, evm.TU.supercontig_93.36, evm.TU.supercontig_94.11, evm.TU.supercontig_95.6, evm.TU.supercontig_95.60, evm.TU.supercontig_96.52, gevm.TU.contig_25253.1, gevm.TU.contig_29962.2, gevm.TU.contig_30279.2, gevm.TU.contig_33395.1,
gevm.TU.contig_35011.1, gevm.TU.contig_36900.1
